L-histidine biosynthesis in Roseburia hominis A2-183

Class: Amino-acid biosynthesis. Proteins placed by automatic annotation (unreviewed entries).

Sub-pathway: L-histidine from 5-phospho-alpha-D-ribose 1-diphosphate
Step 1 of 9: ATP phosphoribosyltransferase (EC 2.4.2.17). Genes: hisG (RHOM_07430, G2SWS3)
  1-(5-phospho-beta-D-ribosyl)-ATP + diphosphate = 5-phospho-alpha-D-ribose 1-diphosphate + ATP [RHEA:18473]
Step 3 of 9: phosphoribosyl-AMP cyclohydrolase (EC 3.5.4.19); phosphoribosyl-ATP diphosphatase (EC 3.6.1.31). Genes: hisI (RHOM_07445, G2SWS6)
  1-(5-phospho-beta-D-ribosyl)-5'-AMP + H2O = 1-(5-phospho-beta-D-ribosyl)-5-[(5-phospho-beta-D-ribosylamino)methylideneamino]imidazole-4-carboxamide [RHEA:20049]
  1-(5-phospho-beta-D-ribosyl)-ATP + H2O = 1-(5-phospho-beta-D-ribosyl)-5'-AMP + diphosphate + H(+) [RHEA:22828]
Step 5 of 9: imidazole glycerol-phosphate synthase (EC 4.3.2.10). Genes: hisF (RHOM_11260, G2SXK3), RHOM_00710 (G2SZL5)
  5-[(5-phospho-1-deoxy-D-ribulos-1-ylimino)methylamino]-1-(5-phospho-beta-D-ribosyl)imidazole-4-carboxamide + L-glutamine = D-erythro-1-(imidazol-4-yl)glycerol 3-phosphate + 5-amino-1-(5-phospho-beta-D-ribosyl)imidazole-4-carboxamide + L-glutamate + H(+) [RHEA:24793]
Step 5 of 9: imidazole glycerol-phosphate synthase (EC 4.3.2.10); glutaminase (EC 3.5.1.2). Genes: hisH (RHOM_11265, G2SXK4), hisH (RHOM_00705, G2SZL4)
  5-[(5-phospho-1-deoxy-D-ribulos-1-ylimino)methylamino]-1-(5-phospho-beta-D-ribosyl)imidazole-4-carboxamide + L-glutamine = D-erythro-1-(imidazol-4-yl)glycerol 3-phosphate + 5-amino-1-(5-phospho-beta-D-ribosyl)imidazole-4-carboxamide + L-glutamate + H(+) [RHEA:24793]
  L-glutamine + H2O = L-glutamate + NH4(+) [RHEA:15889]
Step 6 of 9: imidazoleglycerol-phosphate dehydratase (EC 4.2.1.19). Genes: hisB (RHOM_07440, G2SWS5)
  D-erythro-1-(imidazol-4-yl)glycerol 3-phosphate = 3-(imidazol-4-yl)-2-oxopropyl phosphate + H2O [RHEA:11040]
Step 7 of 9: histidinol-phosphate transaminase (EC 2.6.1.9). Genes: hisC (RHOM_10925, G2SXD7)
  L-histidinol phosphate + 2-oxoglutarate = 3-(imidazol-4-yl)-2-oxopropyl phosphate + L-glutamate [RHEA:23744]
Step 8 of 9: histidinol-phosphatase (EC 3.1.3.15). Genes: RHOM_05155 (G2T181)
  L-histidinol phosphate + H2O = L-histidinol + phosphate [RHEA:14465]
Step 9 of 9: histidinol dehydrogenase (EC 1.1.1.23). Genes: hisD (RHOM_07435, G2SWS4)
  L-histidinol + 2 NAD(+) + H2O = L-histidine + 2 NADH + 3 H(+) [RHEA:20641]

Not placed at a step:
Other members. Genes: hisZ (RHOM_07425, G2SWS2)
